# Protein biosynthesis > ribosome biogenesis > small ribosomal subunit (SSU) > SSU proteome > component RPS5

Organism: Schrenkiella parvula
Source: MapMan bin assignment (PLAZA 5.0)

Genes assigned to this bin (2):
- Sp3g10150
- Sp4g19590

Identifier: 17.1.3.1.6
Parent bin: Protein biosynthesis > ribosome biogenesis > small ribosomal subunit (SSU) > SSU proteome
